Pyrimidine catabolism in Prevotella disiens FB035 09AN
Subsystem of AGORA2 Prevotella disiens FB035 09AN, a genome-scale metabolic model of Prevotella disiens FB035 09AN, version 2.01. It holds 13 reactions and 13 genes.
Reactions are grouped by the subsystem they have in other AGORA2 strains.

reaction | equation | compartment | EC | gene rule | PMID
dCMP deaminase irreversible | dCMP + H2O + H+ => dUMP + Ammonium | cytoplasm | - | g.3459.peg.216 | -
5-Nucleotidase (dUMP) | dUMP + H2O => Deoxyuridine + phosphate | cytoplasm | 3.1.3.5, 3.1.3.89 | g.3459.peg.867 or g.3459.peg.181 or g.3459.peg.2689 or g.3459.peg.235 | -
dCTP aminohydrolase (dUMP-forming) | dCTP + 2 H2O => dUMP + Ammonium + Diphosphate | cytoplasm | - | g.3459.peg.2123 | -
NAD dependent dihydoorotic acid dehydrogenase | (S)-dihydroorotate + NAD+ => H+ + NADH + Orotate | cytoplasm | - | 866771.4.1093_10.peg or 866771.4.1094_11.peg | -
Dihydropyrimidinase (5, 6-Dihydrouracil) | 5,6-dihydrouracil + H2O => N-carbamoyl-beta-alaninate + H+ | cytoplasm | 3.5.2.2 | g.3459.peg.228 or g.3459.peg.1113 | -
Dihydropyrimidinase (Dihydrothymine) | 5,6-dihydrothymine + H2O => 3-Ureidoisobutyrate + H+ | cytoplasm | 3.5.2.2 | g.3459.peg.228 or g.3459.peg.1113 | -
DUTP Diphosphatase | dUTP + H2O => dUMP + H+ + Diphosphate | cytoplasm | 3.6.1.-, 3.6.1.23, 3.6.1.9 | g.3459.peg.743 or g.3459.peg.2214 | -
5-Nucleotidase (UMP) | H2O + UMP => phosphate + Uridine | cytoplasm | 3.1.3.5 | g.3459.peg.2689 or g.3459.peg.181 or g.3459.peg.867 | -
5-Nucleotidase (dCMP) | dCMP + H2O => Deoxycytidine + phosphate | cytoplasm | 3.1.3.5, 3.1.3.89 | g.3459.peg.181 or g.3459.peg.867 or g.3459.peg.2689 | -
Deoxycytidine Deaminase | Deoxycytidine + H2O + H+ => Deoxyuridine + Ammonium | cytoplasm | 3.5.4.5 | g.3459.peg.2123 or g.3459.peg.919 | -
5-Nucleotidase (CMP) | CMP + H2O => Cytidine + phosphate | cytoplasm | 3.1.3.5, 3.1.3.91 | g.3459.peg.2689 or g.3459.peg.867 or g.3459.peg.181 | -
Cytidine Deaminase | Cytidine + H2O + H+ => Ammonium + Uridine | cytoplasm | 3.5.4.5 | g.3459.peg.2123 or g.3459.peg.919 | -
5-Nucleotidase (dTMP) | dTMP + H2O => phosphate + Thymidine | cytoplasm | 3.1.3.35, 3.1.3.5, 3.1.3.89 | g.3459.peg.2689 or g.3459.peg.867 or g.3459.peg.181 | -

Genes: g.3459.peg.2123, g.3459.peg.919, g.3459.peg.216, 866771.4.1093_10.peg, 866771.4.1094_11.peg, g.3459.peg.228, g.3459.peg.1113, g.3459.peg.743, g.3459.peg.2214, g.3459.peg.867, g.3459.peg.181, g.3459.peg.2689, g.3459.peg.235